Organism: Gemmobacter caeni. Proteins placed by automatic annotation (unreviewed entries).

Other members. Genes: C8N34_1269 (A0A2T6AFU2)

Pathway: protein glycosylation (protein modification) in Gemmobacter caeni.
